# C5-Branched dibasic acid metabolism - Dorea formicigenerans
KEGG pathway dfm00660
Organism: Dorea formicigenerans (Prokaryotes > Bacteria > Clostridia > Dorea)
Projected from a reference pathway through KEGG orthologs, so not all of it need apply to this organism.
Class: Metabolism > Carbohydrate metabolism

## Isoleucine biosynthesis, pyruvate => 2-oxobutanoate (module M00535, partly present)
Step 1: Pyruvate => (R)-2-Methylmalate. Reaction R07399. No gene is listed for this step.
Step 2: (R)-2-Methylmalate <=> 2-Methylmaleate. (R)-2-Methylmalate <=> 2-Methylmaleate + H2O (R03896, EC 4.2.1.35). Catalysed by 3-isopropylmalate/(R)-2-methylmalate dehydratase large subunit: leuC (NQ560_10730); 3-isopropylmalate/(R)-2-methylmalate dehydratase small subunit: leuD (NQ560_10725).
Step 3: 2-Methylmaleate <=> D-erythro-3-Methylmalate. 2-Methylmaleate + H2O <=> D-erythro-3-Methylmalate (R03898, EC 4.2.1.35). Catalysed by 3-isopropylmalate/(R)-2-methylmalate dehydratase large subunit: leuC; 3-isopropylmalate/(R)-2-methylmalate dehydratase small subunit: leuD.
Step 4: D-erythro-3-Methylmalate <=> 2-Oxobutanoate. 2-Oxobutanoate + CO2 + NADH + H+ <=> D-erythro-3-Methylmalate + NAD+ (R00994, EC 1.1.1.85). Catalysed by 3-isopropylmalate dehydrogenase: leuB (NQ560_08905).

## Further reactions
- Pyruvate => (S)-2-Acetolactate. (S)-2-Acetolactate + CO2 <=> 2 Pyruvate (R00226, EC 2.2.1.6). Catalysed by acetolactate synthase I/II/III large subunit: ilvB (NQ560_06370), ilvB (NQ560_08895); acetolactate synthase I/III small subunit: ilvN (NQ560_06375), ilvN (NQ560_08730).

## Compounds on the reference map, across all species
Pyruvate; Acetyl-CoA; L-Glutamate; 2-Oxoglutarate; Acetate; Glyoxylate; Propanoyl-CoA; 2-Oxobutanoate; cis-Aconitate; Itaconate; Itaconyl-CoA; 4-Methylene-L-glutamate; (R)-Acetoin; (3S)-Citramalyl-CoA; 4-Methylene-L-glutamine; Mesaconate; 2-Methylmaleate; trans-Aconitate; (R)-2-Methylmalate; (S)-2-Methylmalate; 2-Hydroxyglutarate; Propanoyl phosphate; L-threo-3-Methylaspartate; (S)-2-Acetolactate; L-erythro-3-Methylmalyl-CoA; 2-Methylfumaryl-CoA; L-threo-3-Methylmalate; Methyloxaloacetate; D-threo-3-Methylmalate; D-erythro-3-Methylmalate; Parapyruvate; 4-Hydroxy-4-methylglutamate; 4-Methylene-2-oxoglutarate; 4-Methyl-L-glutamate; 2-Hydroxyparaconate

## Related pathways
- Glycolysis / Gluconeogenesis; Citrate cycle (TCA cycle); Alanine, aspartate and glutamate metabolism; Valine, leucine and isoleucine biosynthesis; Pyruvate metabolism; Propanoate metabolism; Nicotinate and nicotinamide metabolism
